Protoheme biosynthesis in Parahaliea maris

Class: Porphyrin-containing compound metabolism. Proteins placed by automatic annotation (unreviewed entries).

Sub-pathway: protoheme from protoporphyrin-IX
Step 1 of 1: protoporphyrin ferrochelatase (EC 4.98.1.1); coproporphyrin ferrochelatase (EC 4.99.1.9). Genes: hemH (FV139_19155, A0A5C8ZR86)
  heme b + 2 H(+) = protoporphyrin IX + Fe(2+) [RHEA:22584]
  Fe-coproporphyrin III + 2 H(+) = coproporphyrin III + Fe(2+) [RHEA:49572]

Not placed at a step:
Other members. Genes: FV139_11700 (A0A5C9A399)
